One subsystem of 1463165.411 (emmamglass/ProbioticsAndWomensHealth), a genome-scale metabolic model of Klebsiella quasipneumoniae: 8 reactions and 13 genes.
The model file names no subsystems; reactions are grouped by the subsystem or pathway that their identifiers have in BiGG, VMH, KEGG or MetaCyc, so a group may be only a fragment of its pathway.
Identifiers like mgk:FSB76_22210 are KEGG genes, often of other species, which seem to stand in for this genome's matching genes.

- (4S,7R)-4-Isopropenyl-7-methyl-2-oxo-oxepanone + H2O -> (3S)-6-Hydroxy-3-isopropenyl-heptanoate + H+ in the cytosol. 4-isopropenyl-7-methyloxepan-2-one lactonohydrolase (EC 3.1.1.83), encoded by mgk:FSB76_22210 or kphy:AOZ06_24390 or lmoi:VV02_16325 or palg:HFP57_06675 or lmoi:VV02_08280.
- trans-2-Methyl-5-isopropylhexa-2,5-dienoyl-CoA + H2O <-> 3-Hydroxy-2,6-dimethyl-5-methylene-heptanoyl-CoA in the cytosol. trans-2-Methyl-5-isopropylhexa-2,5-dienoyl-CoA hydro-lyase (EC 4.2.1.17), encoded by kqu:AVR78_22920 or ebu:CUC76_14410 or kqu:AVR78_16420.
- cis-2-Methyl-5-isopropylhexa-2,5-dienoyl-CoA + H2O <-> 3-Hydroxy-2,6-dimethyl-5-methylene-heptanoyl-CoA in the cytosol. cis-2-Methyl-5-isopropylhexa-2,5-dienoyl-CoA hydro-lyase (EC 4.2.1.17), encoded by kqu:AVR78_22920 or ebu:CUC76_14410 or kqu:AVR78_16420.
- (+)-Limonene + NADPH + O2 + H+ -> Limonene oxide + H2O + NADP in the cytosol. limonene,NADPH:oxygen oxidoreductase (EC 1.14.13.107), encoded by msa:Mycsm_05927 or rha:RHA1_ro11046 or sphj:BSL82_10485 or rli:RLO149_c005640.
- Limonene + NADH + O2 + H+ -> (4S)-Limonene-1,2-epoxide + H2O + NAD in the cytosol. (S)-limonene,NADH:oxygen oxidoreductase (EC 1.14.13.107), encoded by msa:Mycsm_05927 or rha:RHA1_ro11046 or sphj:BSL82_10485 or rli:RLO149_c005640.
- NADH + O2 + H+ + (+)-Limonene -> H2O + NAD + Limonene oxide in the cytosol. Limonene 1,2-Monooxygenase (EC 1.14.13.107), encoded by msa:Mycsm_05927 or rha:RHA1_ro11046 or sphj:BSL82_10485 or rli:RLO149_c005640.
- NADPH + O2 + H+ + Limonene -> H2O + NADP + (4S)-Limonene-1,2-epoxide in the cytosol. (S)-limonene,NADPH:oxygen oxidoreductase (EC 1.14.13.107), encoded by msa:Mycsm_05927 or rha:RHA1_ro11046 or sphj:BSL82_10485 or rli:RLO149_c005640.
- Perillyl alcohol + NAD <-> Perillaldehyde + NADH + H+ in the cytosol. Perillyl-alcohol:NAD+ oxidoreductase (EC 1.1.1.144), encoded by ag:AAC25032.

Subsystem: Limonene and pinene degradation